S-adenosyl-L-methionine biosynthesis in Nyctereutes procyonoides

Class: Amino-acid biosynthesis. Proteins placed by automatic annotation (unreviewed entries).

Sub-pathway: S-adenosyl-L-methionine from L-methionine
Step 1 of 1: methionine adenosyltransferase (EC 2.5.1.6). Genes: NYPRO_LOCUS8441 (A0A811YEL5), NYPRO_LOCUS9509 (A0A811YIH4)
  L-methionine + ATP + H2O = S-adenosyl-L-methionine + phosphate + diphosphate [RHEA:21080]

Not placed at a step:
Other members. Genes: NYPRO_LOCUS8272 (A0A811YJI0)
